# Protein biosynthesis > ribosome biogenesis > small ribosomal subunit (SSU) > SSU processome > pre-40S ribosomal subunit nuclear export > export factor (Ltv1)

Organism: Physcomitrium patens
Source: MapMan bin assignment (MapMan store resource 542)

Genes assigned to this bin (1):
- pp3c26_3100v3.1

Identifier: 17.1.3.2.2.1
Parent bin: Protein biosynthesis > ribosome biogenesis > small ribosomal subunit (SSU) > SSU processome > pre-40S ribosomal subunit nuclear export
